Glycine, serine, alanine, and threonine metabolism in Arthrobacter rhombi B Ar 00 02
Subsystem of EMBL GEMs Arthrobacter rhombi B Ar 00 02, a genome-scale metabolic model of Arthrobacter rhombi B Ar 00 02. It holds 4 reactions and 3 genes.
The model file names no subsystems; reactions are grouped by the subsystem or pathway that their identifiers have in BiGG, VMH, KEGG or MetaCyc, so a group may be only a fragment of its pathway.

1. Glycine C acetyltransferase  irreversible (GLYATi), EC 2.3.1.37
   L-2-Amino-3-oxobutanoate + CoA -> Acetyl-CoA + Glycine  (cytosol)
   Genes: WP_086994794.1

2. HSDx, EC 1.1.1.3
   L-Homoserine + NAD+ <-> L-Aspartate 4-semialdehyde + H+ + NADH  (cytosol)
   Genes: WP_086998903.1

3. L-allo-Threonine Aldolase (THRA2i), EC 4.1.2.5
   L-Allo-threonine -> Acetaldehyde + Glycine  (cytosol)
   Genes: WP_087000070.1

4. Threonine aldolase (THRAi), EC 4.1.2.5
   L-Threonine -> Acetaldehyde + Glycine  (cytosol)
   Genes: WP_087000070.1

Genes: WP_086994794.1, WP_086998903.1, WP_087000070.1